Thiamine diphosphate biosynthesis in Pseudomassariella vexata

Class: Cofactor biosynthesis. Proteins placed by automatic annotation (unreviewed entries).

Sub-pathway: thiamine diphosphate from thiamine
Step 1 of 1: thiamine diphosphokinase (EC 2.7.6.2). Genes: BCR38DRAFT_460399 (A0A1Y2DKM1)
  thiamine + ATP = thiamine diphosphate + AMP + H(+) [RHEA:11576]

Sub-pathway: thiamine phosphate from 4-amino-2-methyl-5-diphosphomethylpyrimidine and 4-methyl-5-(2-phosphoethyl)-thiazole
Step 1 of 1: thiamine phosphate synthase (EC 2.5.1.3); hydroxyethylthiazole kinase (EC 2.7.1.50). Genes: BCR38DRAFT_460435 (A0A1Y2DIK8)
  2-[(2R,5Z)-2-carboxy-4-methylthiazol-5(2H)-ylidene]ethyl phosphate + 4-amino-2-methyl-5-(diphosphooxymethyl)pyrimidine + 2 H(+) = thiamine phosphate + CO2 + diphosphate [RHEA:47844]
  2-(2-carboxy-4-methylthiazol-5-yl)ethyl phosphate + 4-amino-2-methyl-5-(diphosphooxymethyl)pyrimidine + 2 H(+) = thiamine phosphate + CO2 + diphosphate [RHEA:47848]
  4-methyl-5-(2-phosphooxyethyl)-thiazole + 4-amino-2-methyl-5-(diphosphooxymethyl)pyrimidine + H(+) = thiamine phosphate + diphosphate [RHEA:22328]
  5-(2-hydroxyethyl)-4-methylthiazole + ATP = 4-methyl-5-(2-phosphooxyethyl)-thiazole + ADP + H(+) [RHEA:24212]
